# Mycolic acid biosynthesis - Pseudarthrobacter psychrotolerans
KEGG pathway psey00074
Organism: Pseudarthrobacter psychrotolerans (Prokaryotes > Bacteria > Actinomycetota > Pseudarthrobacter)
Genes are placed on KEGG's reference pathway by orthology. The organism may not use every step.
Class: Metabolism > Lipid metabolism

Mycolic acids are alpha-alkyl, beta-hydroxy long-chain fatty acids, which are essential components of the cell walls of mycobacteria and related bacteria such as Nocardia and Rhodococcus. The structures of mycolic acids are composed of a meromycolic chain and an alpha-branch. Functional groups and carbon chain lengths vary depending on the genus, species and strain levels of bacteria. Corynebacteria also synthesize mycolic acids, called corynomycolic acids, which are shorter and less modified than mycobacterial mycolic acids. In mycobacteria, the biosynthetic pathway starts with de novo synthesis and elongation of fatty acids by FAS I and FAS II, respectively. FAS II products undergo further elongation, desaturation and modification to produce meromycolic acids, while carboxylation of very-long-chain acyl-CoA further elongated by FAS I yields carboxyacyl-CoA (alpha-branch). Mycolic beta-ketoester formed by condensation of the activated meromycolic chain and the carboxylated acyl chain, upon reduction, leads to the mature mycolate, TMM (trehalose monomycolate). Mycolyltransferase (Ag85) then catalyzes the transfer of a mycolate from TMM to the cell wall arabinogalactan and to other TMMs to form mAGP and TDM (trehalose dimycolate), respectively.

Reactions:
* Acetyl-CoA => Malonyl-CoA. ATP + Acetyl-CoA + HCO3- <=> ADP + Orthophosphate + Malonyl-CoA (R00742, EC 6.4.1.2). Catalysed by acetyl-CoA/propionyl-CoA/long-chain acyl-CoA carboxylase, biotin carboxylase, biotin carboxyl carrier protein: GU243_22895.
* Malonyl-CoA + Acyl-carrier protein => Malonyl-[acyl-carrier protein]. Malonyl-CoA + Acyl-carrier protein <=> CoA + Malonyl-[acyl-carrier protein] (R01626, EC 2.3.1.39). Catalysed by [acyl-carrier-protein] S-malonyltransferase: GU243_06360.
* Very-long-chain acyl-CoA => Very-long-chain alpha-carboxyacyl-CoA. ATP + Very-long-chain acyl-CoA + HCO3- <=> ADP + Orthophosphate + Very-long-chain alpha-carboxyacyl-CoA (R13256, EC 6.4.1.-). Catalysed by acetyl-CoA/propionyl-CoA/long-chain acyl-CoA carboxylase, biotin carboxylase, biotin carboxyl carrier protein: GU243_22895; propionyl-CoA/long-chain acyl-CoA carboxylase carboxyl transferase subunit: GU243_22935.
* Apo-[acyl-carrier protein] => Acyl-carrier protein. CoA + Apo-[acyl-carrier protein] <=> Adenosine 3',5'-bisphosphate + Acyl-carrier protein (R01625, EC 2.7.8.7). Catalysed by holo-[acyl-carrier protein] synthase: GU243_09260.

Other genes on the map:
* GU243_06370: acyl carrier protein [K02078]
